trans-lycopene biosynthesis II (oxygenic phototrophs and green sulfur bacteria)

Organism: Panicum virgatum
Source: SwitchgrassCyc enzyme list, placed on PMN pathways by enzyme name (computationally predicted pathway/genome database)

Identifier: PWY-6475
Pathway class: Lycopene Biosynthesis
Part of: superpathway of carotenoid biosynthesis in plants
Linked pathways: geranylgeranyl diphosphate -> geranylgeranyl diphosphate biosynthesis
Evidence in the reference record: computational

Summary (from the reference record of this pathway):
General Background all-trans-lycopene is a bright red carotenoid pigment and phytochemical found in many photosynthetic organisms. Its name is derived from the name of the tomato plant, Solanum lycopersicum, in which it is found in large amounts. all-trans-lycopene is an important intermediate in the biosynthesis of many carotenoids, which are responsible for pigmentation, photosynthesis, and photo-protection in plants, algae, and other photosynthetic organisms. About This Pathway The first committed step of carotenoid biosynthesis is that of the formation of 15-cis-phytoene from all-trans-geranyl-geranyl diphosphate. This conversion is in fact a two-step reaction catalyzed by the enzyme phytoene synthase. Bacteria and plants differ in their conversion of 15-cis-phytoene to all-trans-lycopene. This pathway describes the pathway found in plant and cyanobacteria, while the bacterial pathway is described in trans-lycopene biosynthesis I (bacteria). The first committed step of carotenoid biosynthesis is that of the formation of 15-cis-phytoene from all-trans-geranyl-geranyl diphosphate. This conversion is in fact a two-step reaction catalyzed by the enzyme phytoene synthase. In plants 15-cis-phytoene then undergoes a series of four desaturation reactions leading to the formation of all-trans-lycopene via 9,15,9'-tri-cis-ζ-carotene, 9,9'-di-cis-ζ-carotene and prolycopene. To catalyze this transofrmation, plants and cyanobacteria require two phylogenetically related desaturases and two isomerases, encoded by PDS, Z-ISO, ZDS and CRTISO. The first desaturase, phytoene desaturase (PDS), removes two hydrogens and introduces trans double bonds at 11 and 11', along with a cis bond at the 9 and 9' double bond positions, producing 9,15,9'-tri-cis-ζ-carotene which is isomerized at the 15-cis double bond to 9,9'-di-cis-ζ-carotene by ζ-carotene isomerase (Z-ISO). The downstream steps in the pathway are still under investigation. In one proposed route for all-trans-lycopene formation, the second desaturase, ζ-carotene desaturase (ZDS), removes two hydrogens and introduces cis double bonds at the 7 and 7' positions, leading to formation of conjugated cis double bonds at 7,9 and 7', 9'. Finally, the second isomerase, carotene isomerase (CRTISO), isomerizes the cis double bonds at 7,9 and 7', 9', producing all-trans-lycopene [PMID 18948076, 20335404]. The accumulation of prolycopene in tangerine tomato mutants [PMID 15557094], as well as the biochemical activities tested for CRTISO and ZDS support the existence of this branch of the pathway [PMID 18948076, 15557094]. However, in vitro enzymatic assays reveal that carotene isomerase (CRTISO) can also act directly on 7,9,9'-cis-neurosporene indicating that an isomerization of this intermediate might precede the second desaturation. If this is the case, then the following reaction from 9'-cis-neurosporene to 7',9'-cis-lycopene would be expected to be catalyzed by a ZDS enzyme. The final proposed step in this pathway has not been experimentally verified but researchers hypothesize that CRTISO would catalyze this alternate reaction that leads to the production of all-trans-lycopene [PMID 15557094]. Additional assays revealed that plants use oxidized plastoquinones as electron acceptors in the desaturation sequence. Further research will be required to determine whether different plant species use one or more of these alternative routes for producing all-trans-lycopene in vivo.

Reaction steps:
1. 2 geranylgeranyl diphosphate => prephytoene diphosphate + diphosphate (EC 2.5.1.32; 2.5.1.32-RXN)
   no enzyme is linked to this step in the database
2. prephytoene diphosphate => 15-cis-phytoene + diphosphate (EC 2.5.1.32; RXNARA-8002)
   no enzyme is linked to this step in the database
3. 15-cis-phytoene + a plastoquinone => 15,9'-di-cis-phytofluene + a plastoquinol (RXN-12243)
   enzyme: 15-cis phytoene desaturase, encoded by Pavir.2NG598520, Pavir.2KG542500, Pavir.9KG650900, Pavir.9NG463900
   enzyme: 15-cis-phytoene desaturase, encoded by Pavir.7KG288200, Pavir.7NG283000
4. 15,9'-di-cis-phytofluene + a plastoquinone => 9,15,9'-tri-cis-ζ-carotene + a plastoquinol (RXN-12244)
   enzyme: 15-cis phytoene desaturase, encoded by Pavir.2NG598520, Pavir.2KG542500, Pavir.9KG650900, Pavir.9NG463900
   enzyme: 15-cis-phytoene desaturase, encoded by Pavir.7KG288200, Pavir.7NG283000
5. 9,15,9'-tri-cis-ζ-carotene <=> 9,9'-di-cis-ζ-carotene (EC 5.2.1.12; RXN-11354; spontaneous)
   enzyme: zeta-carotene isomerase, encoded by Pavir.3NG099700, Pavir.3KG404800
6. 9,9'-di-cis-ζ-carotene + an electron-transfer quinone => 7,9,9'-cis-neurosporene + an electron-transfer quinol (RXN-11356)
   no enzyme is linked to this step in the database
7. 7,9,9'-cis-neurosporene + an electron-transfer quinone => prolycopene + an electron-transfer quinol (RXN-11357)
   no enzyme is linked to this step in the database
8. prolycopene => all-trans-lycopene (EC 5.2.1.13; RXN-8042)
   enzyme: prolycopene isomerase, encoded by Pavir.8KG287700, Pavir.9KG005100, Pavir.8NG115400, Pavir.9NG003700

Genes (12): Pavir.2NG598520, Pavir.7KG288200, Pavir.2KG542500, Pavir.9KG650900, Pavir.7NG283000, Pavir.9NG463900, Pavir.3NG099700, Pavir.3KG404800, Pavir.8KG287700, Pavir.9KG005100, Pavir.8NG115400, Pavir.9NG003700
